Pathway: Carbon fixation pathways in prokaryotes - Marinomonas rhizomae
KEGG pathway mrhi00720
Organism: Marinomonas rhizomae (Prokaryotes > Bacteria > other Gammaproteobacteria > Marinomonas)
The steps and any description are KEGG's general ones. This genome's genes are matched to them by orthology.
Only part of this genome's gene assignments is listed here.
Class: Metabolism > Energy metabolism

Carbon fixation is an important pathway for autotrophs living in various environments. Plants and cyanobacteria fix CO2 as organic compounds using solar energy mainly by the reductive pentose phosphate cycle (also called Calvin cycle, Calvin-Benson cycle, or Calvin-Benson-Bassham cycle). There are, at least, five additional carbon fixation pathways known to exist in autotrophic bacteria and archaea, which differ in reducing compounds, energy source, and oxygen sensitivity of enzymes. (i) The reductive citric acid cycle (Arnon-Buchanan cycle) is found in microaerophiles and anaerobes, such as green sulfur bacteria. In one complete turn of this cycle, four molecules of CO2 are fixed by the enzymes that are sensitive to oxygen, resulting in the production of one molecule of oxaloacetate, which is itself an intermediate of the cycle. (ii) The reductive acetyl-CoA pathway (Wood-Ljungdahl pathway) is found in strictly anaerobic bacteria and archaea (Proteobacteria, Planctomycetes, Spirochaetes, and Euryarchaeota), some of which are methane-forming. A bifunctional enzyme, carbon monoxide dehydrogenase/acetyl-CoA synthase, catalyzes the reactions from CO2 to CO and from CO2 to a methyl group, and then to generate acetyl-CoA. (iii) The 3-hydroxypropionate bicycle is found in some green non-sulphur bacteria of the family Chloroflexaceae. In one complete turn of this bicycle, three molecules of bicarbonate are converted into one molecule of pyruvate. In addition, this bicycle provides the secondary benefit of useful intermediates for biosynthesis: acetyl-CoA, glyoxylate, and succinyl-CoA. (iv) The hydroxypropionate-hydroxybutyrate cycle is found in aerobic Crenarchaeota, Acidianus, Metallosphaera, and Sulfolobales. Some of the intermediates and the carboxylation reactions are the same as in the 3-hydroxypropionate bicycle. One complete turn of this cycle generates two molecules of acetyl-CoA, one of which is reutilized in the the cycle and the other is removed for cell material biosynthesis. (v) The dicarboxylate-hydroxybutyrate cycle was named after its intermediates: succinate (a kind of dicarboxylate) and hydroxybutyrate. This cycle has been found only in Ignicoccus hospitals, a strictly anaerobic hyperthermophilic archaea. Recent genome study suggests that this cycle may exist in Desulfurococcales (to which Ignicoccus belongs) and Thermoproteales (a taxon close to the origin of archaea). The first half of the cycle, from acetyl-CoA to succinate-CoA, corresponds to the reductive citric acid cycle and the latter half of the cycle, from succinate-CoA to two molecules of acetyl-CoA, corresponds to the hydroxypropionate-hydroxybutyrate cycle.

Reactions:
  Acetyl-CoA => Malonyl-CoA. ATP + Acetyl-CoA + HCO3- <=> ADP + Orthophosphate + Malonyl-CoA (R00742, EC 6.4.1.2). Catalysed by acetyl-CoA carboxylase, biotin carboxylase subunit: accC (KDW99_06745); acetyl-CoA carboxylase carboxyl transferase subunit alpha: accA (KDW99_05535); acetyl-CoA carboxylase carboxyl transferase subunit beta: KDW99_11210; acetyl-CoA carboxylase biotin carboxyl carrier protein: KDW99_06750.
  Succinate <=> Fumarate. Quinone + Succinate <=> Hydroquinone + Fumarate (R02164, EC 1.3.5.1). Catalysed by succinate dehydrogenase flavoprotein subunit: KDW99_07325; succinate dehydrogenase cytochrome b subunit: sdhC (KDW99_07315); succinate dehydrogenase membrane anchor subunit: sdhD (KDW99_07320).
  Acetoacetyl-CoA => Acetyl-CoA. 2 Acetyl-CoA <=> CoA + Acetoacetyl-CoA (R00238, EC 2.3.1.9). Catalysed by acetyl-CoA C-acetyltransferase: KDW99_14035.
  Pyruvate => Phosphoenolpyruvate. ATP + Pyruvate + H2O <=> AMP + Phosphoenolpyruvate + Orthophosphate (R00199, EC 2.7.9.2). Catalysed by pyruvate, water dikinase: ppsA (KDW99_06115).
  Phosphoenolpyruvate => Oxaloacetate. Orthophosphate + Oxaloacetate <=> H2O + Phosphoenolpyruvate + CO2 (R00345, EC 4.1.1.31). Catalysed by phosphoenolpyruvate carboxylase: ppc (KDW99_05365).
  Pyruvate => Oxaloacetate. ATP + Pyruvate + HCO3- <=> ADP + Orthophosphate + Oxaloacetate (R00344, EC 6.4.1.1). Catalysed by pyruvate carboxylase subunit B: oadA (KDW99_17820).
  Succinate => Succinyl-CoA. ATP + Succinate + CoA <=> ADP + Orthophosphate + Succinyl-CoA (R00405, EC 6.2.1.5). Catalysed by succinyl-CoA synthetase alpha subunit: sucD (KDW99_07355); succinyl-CoA synthetase beta subunit: sucC (KDW99_07350).
  2-Oxoglutarate => Isocitrate. Isocitrate + NADP+ <=> 2-Oxoglutarate + CO2 + NADPH + H+ (R00267, EC 1.1.1.42). Catalysed by isocitrate dehydrogenase: KDW99_14815.
  Isocitrate => cis-Aconitate. Isocitrate <=> cis-Aconitate + H2O (R01900, EC 4.2.1.3). Catalysed by aconitate hydratase A / 2-methylisocitrate dehydratase: acnA (KDW99_08300), acnA (KDW99_14275).
  cis-Aconitate => Citrate. Citrate <=> cis-Aconitate + H2O (R01325, EC 4.2.1.3). Catalysed by aconitate hydratase A / 2-methylisocitrate dehydratase: acnA.
  10-Formyltetrahydrofolate => 5,10-Methenyltetrahydrofolate. 5,10-Methenyltetrahydrofolate + H2O <=> 10-Formyltetrahydrofolate + H+ (R01655, EC 3.5.4.9). Catalysed by methylenetetrahydrofolate dehydrogenase (NADP+) / methenyltetrahydrofolate cyclohydrolase: folD (KDW99_03875).
  5,10-Methenyltetrahydrofolate => 5,10-Methylenetetrahydrofolate. 5,10-Methylenetetrahydrofolate + NADP+ <=> 5,10-Methenyltetrahydrofolate + NADPH (R01220, EC 1.5.1.5). Catalysed by methylenetetrahydrofolate dehydrogenase (NADP+) / methenyltetrahydrofolate cyclohydrolase: folD.
  Acetyl-CoA <=> Acetyl phosphate. Acetyl-CoA + Orthophosphate <=> CoA + Acetyl phosphate (R00230, EC 2.3.1.8). Catalysed by phosphate acetyltransferase: pta (KDW99_10585).
  Acetate => Acetyl-CoA. ATP + Acetate + CoA <=> AMP + Diphosphate + Acetyl-CoA (R00235, EC 6.2.1.1). Catalysed by acetyl-CoA synthetase: acs (KDW99_13885).

Modules complete in this genome:
  Phosphate acetyltransferase-acetate kinase pathway, acetyl-CoA => acetate (M00579)
